One subsystem of EMBL GEMs Clostridium tepidum IEH 97212, a genome-scale metabolic model of Clostridium tepidum IEH 97212: 50 reactions and 45 genes.
The model file names no subsystems; reactions are grouped by the subsystem or pathway that their identifiers have in BiGG, VMH, KEGG or MetaCyc, so a group may be only a fragment of its pathway.

1. Arabinose-5-phosphate isomerase, EC 5.3.1.13
   D-Ribulose 5-phosphate <=> D-Arabinose 5-phosphate  (cytosol)

2. Arbutin 6-phosphate glucohydrolase, EC 3.2.1.86
   Arbutin 6-phosphate + H2O => D-Glucose 6-phosphate + Hydroquinone  (cytosol)
   Genes: WP_078024149.1

3. Phosphoglucomutase, EC 5.4.2.5
   D-Glucose 1-phosphate <=> D-Glucose 6-phosphate  (cytosol)
   Genes: WP_003494840.1 or WP_078054430.1 or WP_078054457.1

4. Alcohol dehydrogenase (butanol), EC 1.1.1, 1.1.1.-
   NAD+ + Butanol <=> Butanal + H+ + NADH  (cytosol)
   Genes: WP_078023567.1

5. N-acetyl-D-mannosamine kinase, EC 2.7.1.60
   N-Acetyl-D-mannosamine + ATP => N-Acetyl-D-mannosamine 6-phosphate + ADP + H+  (cytosol)
   Genes: WP_078022530.1

6. N-acetylmannosamine 6-phosphate epimerase, EC 5.1.3.9
   N-Acetyl-D-mannosamine 6-phosphate <=> N-Acetyl-D-glucosamine 6-phosphate  (cytosol)

7. N-acetylglucosamine-6-phosphate deacetylase, EC 3.5.1.25
   N-Acetyl-D-glucosamine 6-phosphate + H2O => Acetate + D-Glucosamine 6-phosphate  (cytosol)
   Genes: WP_078022712.1

8. Glucosamine-6-phosphate deaminase, EC 3.5.99.6
   D-Glucosamine 6-phosphate + H2O => D-Fructose 6-phosphate + Ammonium  (cytosol)
   Genes: WP_078022710.1

9. D-fructose 6-phosphate phosphatase
   D-Fructose 6-phosphate + H2O => D-Fructose + Phosphate  (cytosol)
   Genes: WP_078024766.1

10. Hexokinase (D-fructose:ATP), EC 2.7.1.4
   ATP + D-Fructose => ADP + D-Fructose 6-phosphate + H+  (cytosol)

11. Mannose-6-phosphate isomerase, EC 5.3.1.8
   D-Mannose 6-phosphate <=> D-Fructose 6-phosphate  (cytosol)
   Genes: WP_078023624.1

12. Sorbitol-6-phosphate dehydrogenase, EC 1.1.1.140
   NAD+ + D-Sorbitol 6-phosphate <=> D-Fructose 6-phosphate + H+ + NADH  (cytosol)
   Genes: WP_003494842.1

13. L-fucose isomerase, EC 5.3.1.3
   D Arabinose <=> D-Ribulose  (cytosol)
   Genes: WP_078023851.1

14. Arginine deiminase, EC 3.5.3.6
   L-Arginine + H2O => L-Citrulline + Ammonium  (cytosol)
   Genes: WP_078023002.1 or WP_078054776.1

15. 6-phospho-beta-glucosidase
   H2O + 6pgg c => D-Glucose 6-phosphate + D-Glucose  (cytosol)
   Genes: WP_078024149.1

16. 3,5-cyclic-nucleotide phosphodiesterase
   H2O + Cyclic diguanosine monophosphate => H+ + 5-Phosphoguanylyl(3->5)guanosine  (cytosol)
   Genes: WP_078022476.1 or WP_078022798.1 or WP_078025057.1 or WP_078054438.1 or WP_078054444.1 or WP_089152956.1

17. Deoxyribokinase, EC 2.7.1.15
   ATP + Deoxyribose => 2-Deoxy-D-ribose 5-phosphate + ADP + H+  (cytosol)
   Genes: WP_078023806.1 or WP_078023875.1

18. Deoxyribose-phosphate aldolase, EC 4.1.2.4
   2-Deoxy-D-ribose 5-phosphate => Acetaldehyde + Glyceraldehyde 3-phosphate  (cytosol)
   Genes: WP_078023805.1

19. Aldehyde dehydrogenase (acetaldehyde, NAD), EC 1.2.1.5
   Acetaldehyde + H2O + NAD+ => Acetate + 2 H+ + NADH  (cytosol)
   Genes: WP_078024823.1 or WP_078025031.1

20. Tagatose-bisphosphate aldolase, EC 4.1.2.40
   D-Tagatose 1,6-biphosphate <=> Dihydroxyacetone phosphate + Glyceraldehyde 3-phosphate  (cytosol)

21. Glycerol-3-phosphate dehydrogenase (NADP), EC 1.1.1.94
   Glycerol 3-phosphate + NADP+ <=> Dihydroxyacetone phosphate + H+ + NADPH  (cytosol)
   Genes: WP_078022467.1

22. Beta-fructofuranosidase, EC 3.2.1.26
   H2O + Sucrose 6-phosphate => D-Fructose + D-Glucose 6-phosphate  (cytosol)

23. Formyl-CoA Transferase, EC 2.8.3.16
   Formyl-CoA + Oxalate <=> Formate + Oxalyl-CoA  (cytosol)
   Genes: WP_078024086.1 or WP_078054484.1

24. Fructose-1-phosphate kinase, EC 2.7.1.56
   ATP + D-Fructose 1-phosphate => ADP + D-Fructose 1,6-bisphosphate + H+  (cytosol)
   Genes: WP_078023825.1

25. Galactokinase, EC 2.7.1.6
   ATP + D-Galactose <=> ADP + Alpha-D-Galactose 1-phosphate + H+  (cytosol)

26. UDPglucose--hexose-1-phosphate uridylyltransferase, EC 2.7.7.12
   Alpha-D-Galactose 1-phosphate + UDPglucose <=> D-Glucose 1-phosphate + UDPgalactose  (cytosol)

27. UDPglucose 4-epimerase, EC 5.1.3.2
   UDPglucose <=> UDPgalactose  (cytosol)
   Genes: WP_078024386.1 or WP_078024855.1

28. Galactitol-1-phosphate dehydrogenase, EC 1.1.1.251, 1.1.1.
   Galactitol 1-phosphate + NAD+ <=> H+ + NADH + D-Tagatose 6-phosphate  (cytosol)

29. Phosphofructokinase, EC 2.7.1.56
   ATP + D-Tagatose 6-phosphate => ADP + H+ + D-Tagatose 1,6-biphosphate  (cytosol)
   Genes: WP_078024154.1

30. 3-hydroxyadipyl-CoA dehydrogenase (NAD+), EC 1.1.1.35
   (3S)-3-Hydroxyadipyl-CoA + NAD+ <=> H+ + NADH + 3-Oxoadipyl-CoA  (cytosol)

31. Ketoinositol reductase
   Myo-Inositol + NADP+ <=> H+ + NADPH + 2-Inosose  (cytosol)
   Genes: WP_078024388.1

32. Lacaldehyde reductase (S-propane-1,2-diol forming), EC 1.1.1.77
   H+ + L-Lactaldehyde + NADH <=> (S)-Propane-1,2-diol + NAD+  (cytosol)
   Genes: WP_078024823.1

33. 2-Oxobutanoate formate lyase, EC 2.3.1.54
   2-Oxobutanoate + CoA => Formate + Propanoyl-CoA  (cytosol)
   Genes: WP_078025105.1 or (WP_078022899.1 and WP_078054478.1) or (WP_078025105.1 and WP_078025106.1)

34. Pyruvate synthase
   2-Oxobutanoate + CoA + Ferredoxin (oxidized form 4:2) <=> CO2 + H+ + Propanoyl-CoA + Ferredoxin (reduced form 4:2)  (cytosol)

35. 3-methyl-2-oxopentanoate dehydrogenase (ferredoxin)
   (S)-3-Methyl-2-oxopentanoate + CoA + Ferredoxin (oxidized form 4:2) <=> CO2 + H+ + 2-Methylbutanoyl-CoA + Ferredoxin (reduced form 4:2)  (cytosol)

36. Propanoyl-CoA: succinate CoA-transferase, EC 2.8.3.1
   Propanoyl-CoA + Succinate => Propionate (n-C3:0) + Succinyl-CoA  (cytosol)

37. Acetate-CoA ligase (ADP-forming), EC 6.2.1.13
   ATP + CoA + Propionate (n-C3:0) => ADP + Phosphate + Propanoyl-CoA  (cytosol)

38. Phosphate acetyltransferase, EC 2.3.1.8
   Phosphate + Propanoyl-CoA => CoA + Propanoyl phosphate  (cytosol)
   Genes: WP_078023201.1

39. Propionate kinase, EC 2.7.2.15
   ADP + Propanoyl phosphate <=> ATP + Propionate (n-C3:0)  (cytosol)
   Genes: WP_078023198.1

40. Phosphoglycolate phosphatase, EC 3.1.3.18
   2-Phosphoglycolate + H2O => Glycolate + Phosphate  (cytosol)
   Genes: WP_003494840.1

41. Phosphomannomutase, EC 5.4.2.8
   D-Mannose 1-phosphate <=> D-Mannose 6-phosphate  (cytosol)
   Genes: WP_078024578.1

42. Mannose 6-phosphate phosphatase
   H2O + D-Mannose 6-phosphate => D-Mannose + Phosphate  (cytosol)
   Genes: WP_078024766.1

43. Hexokinase (D-mannose:ATP), EC 2.7.1.7
   ATP + D-Mannose => ADP + H+ + D-Mannose 6-phosphate  (cytosol)

44. Trehalose-6-phosphate hydrolase, EC 3.2.1.93
   H2O + Alpha,alpha'-Trehalose 6-phosphate => D-Glucose 6-phosphate + D-Glucose  (cytosol)
   Genes: WP_078022867.1

45. Alpha,alpha-trehalase (periplasm), EC 3.2.1.28
   H2O + Trehalose => 2 D-Glucose  (periplasm)

46. Glycerol-3-phosphatase, EC 3.1.3.21
   Glycerol 3-phosphate + H2O => Glycerol + Phosphate  (cytosol)
   Genes: WP_078024766.1

47. Glycerol dehydrogenase, EC 1.1.1.6
   Glycerol + NAD+ => Dihydroxyacetone + H+ + NADH  (cytosol)
   Genes: WP_078022870.1 or WP_078024349.1

48. Glycerol kinase, EC 2.7.1.30
   ATP + Glycerol => ADP + Glycerol 3-phosphate + H+  (cytosol)
   Genes: WP_078054712.1

49. Ribose 5-phosphate phosphatase
   H2O + Alpha-D-Ribose 5-phosphate => Phosphate + D-Ribose  (cytosol)
   Genes: WP_078024766.1

50. Ribokinase, EC 2.7.1.15
   ATP + D-Ribose => ADP + H+ + Alpha-D-Ribose 5-phosphate  (cytosol)
   Genes: WP_078023875.1 or WP_078024777.1

Subsystem: Alternate Carbon Metabolism